Organism: Arabidopsis thaliana
Source: MapMan bin assignment (PLAZA 5.0)

Genes assigned to this bin (1):
- AT4G04320 (malonyl-CoA decarboxylase family protein)

MapMan bin: Lipid metabolism > fatty acid biosynthesis > acetyl-CoA generation > malonyl-CoA decarboxylase
Identifier: 5.1.2.4
Parent bin: Lipid metabolism > fatty acid biosynthesis > acetyl-CoA generation
